Organism: Zostera marina
Source: MapMan bin assignment (PLAZA 5.0)

Genes assigned to this bin (2):
- Zosma01g07520
- Zosma05g00460

MapMan bin: Vesicle trafficking > Golgi-ER retrograde trafficking > Coat protein I (COPI) coatomer machinery > coat protein complex > subunit alpha
Identifier: 22.2.1.1.1
Parent bin: Vesicle trafficking > Golgi-ER retrograde trafficking > Coat protein I (COPI) coatomer machinery > coat protein complex
